Lipopolysaccharide biosynthesis - Stenotrophomonas cyclobalanopsidis
KEGG pathway scyc00540
Organism: Stenotrophomonas cyclobalanopsidis (Prokaryotes > Bacteria > other Gammaproteobacteria > Stenotrophomonas)
Genes are placed on KEGG's reference pathway by orthology. The organism may not use every step.
Only part of this genome's gene assignments is listed here.
Class: Metabolism > Glycan biosynthesis and metabolism

Lipopolysaccharide (LPS) is the major component of the outer membrane of Gram-negative bacteria consisting of three domains: a hydrophobic anchor called lipid A, a non-repeating core oligosaccharide (OS) and a repetitive glycan polymer called O-antigen or O-polysaccharide (O-PS). The enzymes for the biosynthesis of lipid A are well conserved among Gram-negative bacterial species. The core OS connecting lipid A with O-antigen is divided into inner and outer parts. Five core types, K-12 and R1-R4, are identified in Escherichia coli, with the common inner part composed of Kdo (ketodeoxyoctulosonic acid) and Hep (heptose) residues and the outer part made of various sugar residues. O-antigen is the most variable part used for serotyping of pathogenic Escherichia coli, where about 170 types are known. All three domains are involved in toxicity, pathogenicity, antimicrobial resistance and other activities.

## KDO2-lipid A biosynthesis, Raetz pathway, LpxL-LpxM type (module M00060, partly present)
Step 1: UDP-N-acetyl-alpha-D-glucosamine => UDP-3-O-(3-hydroxytetradecanoyl)-N-acetylglucosamine. (3R)-3-Hydroxytetradecanoyl-[acyl-carrier protein] + UDP-N-acetyl-alpha-D-glucosamine <=> Acyl-carrier protein + UDP-3-O-(3-hydroxytetradecanoyl)-N-acetylglucosamine (R04567, EC 2.3.1.129). Catalysed by UDP-N-acetylglucosamine acyltransferase: lpxA (AB1723_02425).
Step 2: UDP-3-O-(3-hydroxytetradecanoyl)-N-acetylglucosamine => UDP-3-O-(3-hydroxytetradecanoyl)-D-glucosamine. UDP-3-O-(3-hydroxytetradecanoyl)-N-acetylglucosamine + H2O <=> UDP-3-O-(3-hydroxytetradecanoyl)-D-glucosamine + Acetate (R04587, EC 3.5.1.108). Catalysed by UDP-3-O-[3-hydroxymyristoyl] N-acetylglucosamine deacetylase: lpxC (AB1723_18700).
Step 3: UDP-3-O-(3-hydroxytetradecanoyl)-D-glucosamine => UDP-2,3-bis(3-hydroxytetradecanoyl)glucosamine. UDP-3-O-(3-hydroxytetradecanoyl)-D-glucosamine + (3R)-3-Hydroxytetradecanoyl-[acyl-carrier protein] <=> UDP-2,3-bis(3-hydroxytetradecanoyl)glucosamine + Acyl-carrier protein (R04550, EC 2.3.1.191). Catalysed by UDP-3-O-[3-hydroxymyristoyl] glucosamine N-acyltransferase: lpxD (AB1723_02435).
Step 4: UDP-2,3-bis(3-hydroxytetradecanoyl)glucosamine => Lipid X. UDP-2,3-bis(3-hydroxytetradecanoyl)glucosamine + H2O <=> UMP + Lipid X (R04549, EC 3.6.1.54). Catalysed by UDP-2,3-diacylglucosamine hydrolase: lpxH (AB1723_00375).
Step 5: UDP-2,3-bis(3-hydroxytetradecanoyl)glucosamine + Lipid X => Lipid A disaccharide. Reaction R04606.
Step 6: Lipid A disaccharide => 2,3,2'3'-Tetrakis(3-hydroxytetradecanoyl)-D-glucosaminyl-1,6-beta-D-glucosamine 1,4'-bisphosphate. ATP + Lipid A disaccharide <=> ADP + 2,3,2'3'-Tetrakis(3-hydroxytetradecanoyl)-D-glucosaminyl-1,6-beta-D-glucosamine 1,4'-bisphosphate (R04657, EC 2.7.1.130). Catalysed by tetraacyldisaccharide 4'-kinase: lpxK (AB1723_03140).
Step 7: 2,3,2'3'-Tetrakis(3-hydroxytetradecanoyl)-D-glucosaminyl-1,6-beta-D-glucosamine 1,4'-bisphosphate => 3-Deoxy-D-manno-octulosonyl-lipid IV(A). 2,3,2'3'-Tetrakis(3-hydroxytetradecanoyl)-D-glucosaminyl-1,6-beta-D-glucosamine 1,4'-bisphosphate + CMP-3-deoxy-D-manno-octulosonate <=> 3-Deoxy-D-manno-octulosonyl-lipid IV(A) + CMP (R04658, EC 2.4.99.12). Catalysed by 3-deoxy-D-manno-octulosonic-acid transferase: waaA (AB1723_11480).
Step 8: 3-Deoxy-D-manno-octulosonyl-lipid IV(A) => KDO2-lipid IVA. 3-Deoxy-D-manno-octulosonyl-lipid IV(A) + CMP-3-deoxy-D-manno-octulosonate <=> KDO2-lipid IVA + CMP (R05074, EC 2.4.99.13). Catalysed by 3-deoxy-D-manno-octulosonic-acid transferase: waaA.
Step 9: KDO2-lipid IVA => Lauroyl-KDO2-lipid IV(A). Reaction R05146.
Step 10: Lauroyl-KDO2-lipid IV(A) => KDO2-lipid A. Reaction R05075.

## Further reactions
3-Deoxy-D-manno-octulosonyl-lipid IV(A) + CMP-3-deoxy-D-manno-octulosonate <=> Di[3-deoxy-D-manno-octulosonyl]-lipid IV(A) + CMP (R06285, EC 2.4.99.13). Catalysed by 3-deoxy-D-manno-octulosonic-acid transferase: waaA.
